L-serine biosynthesis in Pseudonocardia ammonioxydans

Class: Amino-acid biosynthesis. Proteins placed by automatic annotation (unreviewed entries).

Sub-pathway: L-serine from 3-phospho-D-glycerate
Step 1 of 3: phosphoglycerate dehydrogenase (EC 1.1.1.95); 2-oxoglutarate reductase (EC 1.1.1.399). Genes: SAMN05216207_102379 (A0A1I5CMB6)
  (2R)-3-phosphoglycerate + NAD(+) = 3-phosphooxypyruvate + NADH + H(+) [RHEA:12641]
  (R)-2-hydroxyglutarate + NAD(+) = 2-oxoglutarate + NADH + H(+) [RHEA:49612]
Step 2 of 3: phosphoserine transaminase (EC 2.6.1.52). Genes: serC (SAMN05216207_102762, A0A1I5DU16)
  O-phospho-L-serine + 2-oxoglutarate = 3-phosphooxypyruvate + L-glutamate [RHEA:14329]
  4-(phosphooxy)-L-threonine + 2-oxoglutarate = (R)-3-hydroxy-2-oxo-4-phosphooxybutanoate + L-glutamate [RHEA:16573]
Step 3 of 3: phosphoserine phosphatase (EC 3.1.3.3). Genes: SAMN05216207_100762 (A0A1I4VYQ1)
  O-phospho-L-serine + H2O = L-serine + phosphate [RHEA:21208]
  O-phospho-D-serine + H2O = D-serine + phosphate [RHEA:24873]
